DTMP biosynthesis via salvage pathway in Kangsaoukella pontilimi

Class: Pyrimidine metabolism. Proteins placed by automatic annotation (unreviewed entries).

Sub-pathway: dTMP from thymine
Step 1 of 2: thymidine phosphorylase (EC 2.4.2.4); pyrimidine-nucleoside phosphorylase (EC 2.4.2.2). Genes: deoA (GQ651_01800, A0A7C9MB31)
  thymidine + phosphate = 2-deoxy-alpha-D-ribose 1-phosphate + thymine [RHEA:16037]
